Anaplerotic Reactions in Corynebacterium freiburgense DSM 45254
Subsystem of EMBL GEMs Corynebacterium freiburgense DSM 45254, a genome-scale metabolic model of Corynebacterium freiburgense DSM 45254. It holds 6 reactions and 6 genes.
The model file names no subsystems; reactions are grouped by the subsystem or pathway that their identifiers have in BiGG, VMH, KEGG or MetaCyc, so a group may be only a fragment of its pathway.

1. Malic enzyme (NAD), EC 1.1.1.39
   L-Malate + Nicotinamide adenine dinucleotide => CO2 + Nicotinamide adenine dinucleotide - reduced + Pyruvate  (cytosol)
   Genes: WP_027013103.1

2. Malic enzyme (NADP), EC 1.1.1.40
   L-Malate + Nicotinamide adenine dinucleotide phosphate => CO2 + Nicotinamide adenine dinucleotide phosphate - reduced + Pyruvate  (cytosol)
   Genes: WP_027013103.1

3. Inorganic diphosphatase, EC 3.6.1.1
   H2O + Diphosphate => H+ + 2 Phosphate  (cytosol)
   Genes: WP_027013022.1 or WP_027013218.1 or WP_035111989.1

4. Inorganic triphosphatase, EC 3.6.1.25
   H2O + Inorganic triphosphate => H+ + Phosphate + Diphosphate  (cytosol)
   Genes: WP_035111989.1

5. Phosphoenolpyruvate carboxylase, EC 4.1.1.31
   CO2 + H2O + Phosphoenolpyruvate => H+ + Oxaloacetate + Phosphate  (cytosol)
   Genes: WP_027012280.1

6. Phosphoenolpyruvate carboxykinase, EC 4.1.1.49
   ATP + Oxaloacetate => ADP + CO2 + Phosphoenolpyruvate  (cytosol)
   Genes: WP_027012900.1